Organism: Cucumis sativus L.
Source: MapMan bin assignment (PLAZA 5.0)

Subunit 1 (1):
CsaV3_3G039160

Subunit 2 (1):
CsaV3_6G035750

MapMan bin: RNA biosynthesis > DNA-dependent RNA polymerase (Pol) complexes > Pol I catalytic components
Identifier: 15.1.1
Parent bin: RNA biosynthesis > DNA-dependent RNA polymerase (Pol) complexes
Child terms with annotated genes: RNA biosynthesis > DNA-dependent RNA polymerase (Pol) complexes > Pol I catalytic components > subunit 1 (1); RNA biosynthesis > DNA-dependent RNA polymerase (Pol) complexes > Pol I catalytic components > subunit 2 (1)
